L-histidine degradation into L-glutamate in Streptomyces montanus

Class: Amino-acid degradation. Proteins placed by automatic annotation (unreviewed entries).

Sub-pathway: N-formimidoyl-L-glutamate from L-histidine
Step 1 of 3: histidine ammonia-lyase (EC 4.3.1.3). Genes: hutH (FE633_38175, A0A5R9FBC1)
  L-histidine = trans-urocanate + NH4(+) [RHEA:21232]
Step 2 of 3: urocanate hydratase (EC 4.2.1.49). Genes: hutU (FE633_33785, A0A5R9FIJ0)
  4-imidazolone-5-propanoate = trans-urocanate + H2O [RHEA:13101]
Step 3 of 3: imidazolonepropionase (EC 3.5.2.7). Genes: hutI (FE633_33770, A0A5R9FK30)
  4-imidazolone-5-propanoate + H2O = N-formimidoyl-L-glutamate [RHEA:23660]
